L-threonine biosynthesis in Pseudonocardia alni

Class: Amino-acid biosynthesis. Proteins placed by automatic annotation (unreviewed entries).

Sub-pathway: L-threonine from L-aspartate
Step 1 of 5: aspartate kinase (EC 2.7.2.4). Genes: HDA37_002752 (A0A852W0M9)
  L-aspartate + ATP = 4-phospho-L-aspartate + ADP [RHEA:23776]
Step 2 of 5: aspartate-semialdehyde dehydrogenase (EC 1.2.1.11). Genes: asd (HDA37_002751, A0A852W9C8)
  L-aspartate 4-semialdehyde + phosphate + NADP(+) = 4-phospho-L-aspartate + NADPH + H(+) [RHEA:24284]
Step 3 of 5: homoserine dehydrogenase (EC 1.1.1.3). Genes: HDA37_004133 (A0A852W404)
  L-homoserine + NAD(+) = L-aspartate 4-semialdehyde + NADH + H(+) [RHEA:15757]
  L-homoserine + NADP(+) = L-aspartate 4-semialdehyde + NADPH + H(+) [RHEA:15761]
Step 4 of 5: homoserine kinase (EC 2.7.1.39). Genes: thrB (HDA37_004135, A0A852W5V5)
  L-homoserine + ATP = O-phospho-L-homoserine + ADP + H(+) [RHEA:13985]
Step 5 of 5: threonine synthase (EC 4.2.3.1). Genes: HDA37_004134 (A0A852W4Y4)
  O-phospho-L-homoserine + H2O = L-threonine + phosphate [RHEA:10840]
